Organism: Kitasatospora acidiphila. Proteins placed by automatic annotation (unreviewed entries).

Sub-pathway: 2-hydroxy-3-oxobutyl phosphate from D-ribulose 5-phosphate
Step 1 of 1: 3,4-dihydroxy-2-butanone-4-phosphate synthase (EC 4.1.99.12). Genes: ribB (E6W39_11540, A0A540W1D7)
  D-ribulose 5-phosphate = (2S)-2-hydroxy-3-oxobutyl phosphate + formate + H(+) [RHEA:18457]
Step 1 of 1: 3,4-dihydroxy-2-butanone-4-phosphate synthase (EC 4.1.99.12); GTP cyclohydrolase II (EC 3.5.4.25). Genes: ribBA (E6W39_05005, A0A540VY85)
  D-ribulose 5-phosphate = (2S)-2-hydroxy-3-oxobutyl phosphate + formate + H(+) [RHEA:18457]
  GTP + 4 H2O = 2,5-diamino-6-hydroxy-4-(5-phosphoribosylamino)-pyrimidine + formate + 2 phosphate + 3 H(+) [RHEA:23704]

Sub-pathway: riboflavin from 2-hydroxy-3-oxobutyl phosphate and 5-amino-6-(D-ribitylamino)uracil
Step 1 of 2: 6,7-dimethyl-8-ribityllumazine synthase (EC 2.5.1.78). Genes: ribH (E6W39_05000, A0A540VY93)
  (2S)-2-hydroxy-3-oxobutyl phosphate + 5-amino-6-(D-ribitylamino)uracil = 6,7-dimethyl-8-(1-D-ribityl)lumazine + phosphate + 2 H2O + H(+) [RHEA:26152]

Pathway: riboflavin biosynthesis (cofactor biosynthesis) in Kitasatospora acidiphila.
